Organism: Nocardioides jishulii. Proteins placed by automatic annotation (unreviewed entries).

Sub-pathway: UDP-N-acetyl-alpha-D-glucosamine from N-acetyl-alpha-D-glucosamine 1-phosphate
Step 1 of 1: UDP-N-acetylglucosamine diphosphorylase (EC 2.7.7.23); glucosamine-1-phosphate N-acetyltransferase (EC 2.3.1.157). Genes: glmU (FC770_16470, A0A4U2YHQ1)
  N-acetyl-alpha-D-glucosamine 1-phosphate + UTP + H(+) = UDP-N-acetyl-alpha-D-glucosamine + diphosphate [RHEA:13509]
  alpha-D-glucosamine 1-phosphate + acetyl-CoA = N-acetyl-alpha-D-glucosamine 1-phosphate + CoA + H(+) [RHEA:13725]

Pathway: UDP-N-acetyl-alpha-D-glucosamine biosynthesis (nucleotide-sugar biosynthesis) in Nocardioides jishulii.
